N-acetylneuraminate degradation in Enterococcus columbae DSM 7374 = ATCC 51263

Class: Amino-sugar metabolism. Proteins placed by automatic annotation (unreviewed entries).

Sub-pathway: D-fructose 6-phosphate from N-acetylneuraminate
Step 3 of 5: N-acylglucosamine-6-phosphate 2-epimerase (EC 5.1.3.9). Genes: nanE (I568_00008, S0K267)
  an N-acyl-D-glucosamine 6-phosphate = an N-acyl-D-mannosamine 6-phosphate [RHEA:23932]
Step 5 of 5: glucosamine-6-phosphate deaminase (EC 3.5.99.6). Genes: nagB (I568_00101, S1NFI8)
  alpha-D-glucosamine 6-phosphate + H2O = beta-D-fructose 6-phosphate + NH4(+) [RHEA:12172]
